Cysteine and methionine metabolism - Vreelandella sp. SM1641
KEGG pathway vrs00270
Organism: Vreelandella sp. SM1641 (Prokaryotes > Bacteria > other Gammaproteobacteria > Vreelandella)
Genes are placed on KEGG's reference pathway by orthology. The organism may not use every step.
Class: Metabolism > Amino acid metabolism

Cysteine and methionine are sulfur-containing amino acids. Cysteine is synthesized from serine through different pathways in different organism groups. In bacteria and plants, cysteine is converted from serine (via acetylserine) by transfer of hydrogen sulfide. In animals, methionine-derived homocysteine is used as sulfur source and its condensation product with serine (cystathionine) is converted to cysteine. Cysteine is metabolized to pyruvate in multiple routes. Methionine is an essential amino acid, which animals cannot synthesize. In bacteria and plants, methionine is synthesized from aspartate. S-Adenosylmethionine (SAM), synthesized from methionine and ATP, is a methyl group donor in many important transfer reactions including DNA methylation for regulation of gene expression. SAM may also be used to regenerate methionine in the methionine salvage pathway.

Methionine salvage pathway (module M00034, partly present):
Step 1: L-Methionine => S-Adenosyl-L-methionine. Orthophosphate + Diphosphate + S-Adenosyl-L-methionine <=> ATP + L-Methionine + H2O (R00177, EC 2.5.1.6). Catalysed by S-adenosylmethionine synthetase: metK (V8F66_01815).
Step 2: S-Adenosyl-L-methionine => S-Adenosylmethioninamine. S-Adenosyl-L-methionine + H+ <=> S-Adenosylmethioninamine + CO2 (R00178, EC 4.1.1.50). Catalysed by S-adenosylmethionine decarboxylase: speD (V8F66_15765).
Step 3: S-Adenosylmethioninamine => 5'-Methylthioadenosine. S-Adenosylmethioninamine + Putrescine <=> 5'-Methylthioadenosine + Spermidine (R01920, EC 2.5.1.16). Catalysed by spermidine synthase: speE (V8F66_20250).
Step 4: 5'-Methylthioadenosine => 5-Methylthio-D-ribose. 5'-Methylthioadenosine + H2O <=> Adenine + 5-Methylthio-D-ribose (R01401, EC 3.2.2.9). Catalysed by adenosylhomocysteine nucleosidase: mtnN (V8F66_10535).
Step 5: 5-Methylthio-D-ribose => S-Methyl-5-thio-D-ribose 1-phosphate. ATP + 5-Methylthio-D-ribose <=> ADP + S-Methyl-5-thio-D-ribose 1-phosphate (R04143, EC 2.7.1.100). Catalysed by 5-methylthioribose kinase: mtnK (V8F66_18085).
Alternative to steps 4-5: 5'-Methylthioadenosine => S-Methyl-5-thio-D-ribose 1-phosphate. 5'-Methylthioadenosine + Orthophosphate <=> Adenine + S-Methyl-5-thio-D-ribose 1-phosphate (R01402, EC 2.4.2.28). Catalysed by purine-nucleoside/S-methyl-5'-thioadenosine phosphorylase / adenosine deaminase: pgeF (V8F66_17475).
Step 6: S-Methyl-5-thio-D-ribose 1-phosphate <=> S-Methyl-5-thio-D-ribulose 1-phosphate (R04420, EC 5.3.1.23). Catalysed by methylthioribose-1-phosphate isomerase: mtnA (V8F66_18065).
Step 7: S-Methyl-5-thio-D-ribulose 1-phosphate => 2,3-Diketo-5-methylthiopentyl-1-phosphate. S-Methyl-5-thio-D-ribulose 1-phosphate <=> 2,3-Diketo-5-methylthiopentyl-1-phosphate + H2O (R07392, EC 4.2.1.109). Catalysed by methylthioribulose-1-phosphate dehydratase: mtnB (V8F66_18070).
Step 8: 2,3-Diketo-5-methylthiopentyl-1-phosphate => 2-Hydroxy-3-keto-5-methylthiopentenyl-1-phosphate. Reaction R07393. No gene is listed for this step.
Step 9: 2-Hydroxy-3-keto-5-methylthiopentenyl-1-phosphate => 1,2-Dihydroxy-5-(methylthio)pent-1-en-3-one. Reaction R07394. No gene is listed for this step.
Alternative to steps 8-9: 2,3-Diketo-5-methylthiopentyl-1-phosphate => 1,2-Dihydroxy-5-(methylthio)pent-1-en-3-one. 2,3-Diketo-5-methylthiopentyl-1-phosphate + H2O <=> 1,2-Dihydroxy-5-(methylthio)pent-1-en-3-one + Orthophosphate (R07395, EC 3.1.3.77). Catalysed by enolase-phosphatase E1: mtnC (V8F66_18075).
Step 10: 1,2-Dihydroxy-5-(methylthio)pent-1-en-3-one => 4-Methylthio-2-oxobutanoic acid. 1,2-Dihydroxy-5-(methylthio)pent-1-en-3-one + Oxygen <=> 4-Methylthio-2-oxobutanoic acid + Formate (R07364, EC 1.13.11.54). Catalysed by 1,2-dihydroxy-3-keto-5-methylthiopentene dioxygenase: V8F66_18080.
Step 11: 4-Methylthio-2-oxobutanoic acid => L-Methionine. Reaction R07396 or R12507. No gene is listed for this step.

Methionine biosynthesis, aspartate => homoserine => methionine (module M00017, partly present):
Step 1: L-Aspartate => 4-Phospho-L-aspartate. ATP + L-Aspartate <=> ADP + 4-Phospho-L-aspartate (R00480, EC 2.7.2.4). Catalysed by aspartate kinase: V8F66_03640.
Step 2: 4-Phospho-L-aspartate => L-Aspartate 4-semialdehyde. L-Aspartate 4-semialdehyde + Orthophosphate + NADP+ <=> 4-Phospho-L-aspartate + NADPH + H+ (R02291, EC 1.2.1.11). Catalysed by aspartate-semialdehyde dehydrogenase: asd (V8F66_11995).
Step 3: L-Aspartate 4-semialdehyde <=> L-Homoserine. L-Homoserine + NAD+ <=> L-Aspartate 4-semialdehyde + NADH + H+ (R01773, EC 1.1.1.3). Catalysed by homoserine dehydrogenase: V8F66_02250. Alternatively: L-Homoserine + NADP+ <=> L-Aspartate 4-semialdehyde + NADPH + H+ (R01775, EC 1.1.1.3). Catalysed by homoserine dehydrogenase: V8F66_02250.
Step 4: L-Homoserine <=> O-Succinyl-L-homoserine. Succinyl-CoA + L-Homoserine <=> CoA + O-Succinyl-L-homoserine (R01777, EC 2.3.1.46). Catalysed by homoserine O-acetyltransferase/O-succinyltransferase: V8F66_01700, V8F66_03430.
Step 5: O-Succinyl-L-homoserine => L-Cystathionine. Reaction R03260. No gene is listed for this step.
Step 6: From the product of step 3: L-Homoserine => O-Phospho-L-homoserine. Reaction R01771. No gene is listed for this step.
Step 7: O-Phospho-L-homoserine => L-Cystathionine. Reaction R13363. No gene is listed for this step.
Step 8: L-Cystathionine => L-Homocysteine. L-Cystathionine + H2O <=> L-Homocysteine + Ammonia + Pyruvate (R01286, EC 4.4.1.13). Catalysed by cysteine-S-conjugate beta-lyase: V8F66_01970.
Step 9: L-Homocysteine => L-Methionine. 5-Methyltetrahydrofolate + L-Homocysteine <=> Tetrahydrofolate + L-Methionine (R00946, EC 2.1.1.13). Catalysed by 5-methyltetrahydrofolate--homocysteine methyltransferase: metH (V8F66_10835). Alternatively: 5-Methyltetrahydropteroyltri-L-glutamate + L-Homocysteine <=> Tetrahydropteroyltri-L-glutamate + L-Methionine (R04405, EC 2.1.1.14). Catalysed by 5-methyltetrahydropteroyltriglutamate--homocysteine methyltransferase: metE (V8F66_16880).

Cysteine biosynthesis, methionine => cysteine (module M00609, partly present):
Step 1: L-Methionine => S-Adenosyl-L-methionine. Reaction R00177 (metK), as in step 1 of module M00034.
Step 2: S-Adenosyl-L-methionine => S-Adenosyl-L-homocysteine. Reaction R10404. No gene is listed for this step.
Step 3: S-Adenosyl-L-homocysteine => S-Ribosyl-L-homocysteine. S-Adenosyl-L-homocysteine + H2O <=> S-Ribosyl-L-homocysteine + Adenine (R00194, EC 3.2.2.9). Catalysed by adenosylhomocysteine nucleosidase: mtnN.
Step 4: S-Ribosyl-L-homocysteine => L-Homocysteine. S-Ribosyl-L-homocysteine <=> (S)-4,5-Dihydroxypentane-2,3-dione + L-Homocysteine (R01291, EC 4.4.1.21). Catalysed by S-ribosylhomocysteine lyase: V8F66_15995.
Step 5: L-Homocysteine => L-Cystathionine. Reaction R10305. No gene is listed for this step.
Step 6: L-Cystathionine <=> L-Cysteine. Reaction R01001. No gene is listed for this step.

Further reactions:
S-Adenosyl-L-methionine => S-Adenosyl-L-homocysteine. S-Adenosyl-L-methionine + DNA cytosine <=> S-Adenosyl-L-homocysteine + 5-Methylcytosine in DNA (R04858, EC 2.1.1.37). Catalysed by DNA (cytosine-5)-methyltransferase 1: V8F66_05805, V8F66_22740.
L-Serine <=> O-Acetyl-L-serine. L-Serine + Acetyl-CoA <=> O-Acetyl-L-serine + CoA (R00586, EC 2.3.1.30). Catalysed by serine O-acetyltransferase: cysE (V8F66_03095).
S-Adenosyl-L-methionine => N-Acyl-L-homoserine lactone + 5'-Methylthioadenosine. Acyl-[acyl-carrier protein] + S-Adenosyl-L-methionine <=> Acyl-carrier protein + 5'-Methylthioadenosine + N-Acyl-L-homoserine lactone (R08940, EC 2.3.1.184). Catalysed by acyl homoserine lactone synthase: V8F66_14000.
1,2-Dihydroxy-5-(methylthio)pent-1-en-3-one => 3-(Methylthio)propanoate. 1,2-Dihydroxy-5-(methylthio)pent-1-en-3-one + Oxygen <=> 3-(Methylthio)propanoate + Formate + CO (R07363, EC 1.13.11.53). Catalysed by 1,2-dihydroxy-3-keto-5-methylthiopentene dioxygenase: V8F66_18080.
L-Homoserine => O-Acetyl-L-homoserine. Acetyl-CoA + L-Homoserine <=> CoA + O-Acetyl-L-homoserine (R01776, EC 2.3.1.31). Catalysed by homoserine O-acetyltransferase/O-succinyltransferase: V8F66_01700, V8F66_03430.
2-Oxobutanoate <=> (S)-2-Aminobutanoate. (S)-2-Aminobutanoate + 2-Oxoglutarate <=> 2-Oxobutanoate + L-Glutamate (R10991, EC 2.6.1.42). Catalysed by branched-chain amino acid aminotransferase: V8F66_01600, V8F66_02670, V8F66_03270.
(S)-2-Aminobutanoate => gamma-L-Glutamyl-L-2-aminobutyrate. ATP + L-Glutamate + (S)-2-Aminobutanoate <=> ADP + Orthophosphate + gamma-L-Glutamyl-L-2-aminobutyrate (R10993, EC 6.3.2.2). Catalysed by glutamate---cysteine ligase: gshA (V8F66_17410).
O-Succinyl-L-homoserine => L-Homocysteine. O-Succinyl-L-homoserine + Hydrogen sulfide <=> L-Homocysteine + Succinate (R01288, EC 2.5.1.-). Catalysed by O-succinylhomoserine sulfhydrylase: V8F66_11940.
L-Cysteine <=> Pyruvate. L-Cysteine + H2O <=> Hydrogen sulfide + Pyruvate + Ammonia (R00782, EC 4.4.1.13). Catalysed by cysteine-S-conjugate beta-lyase: V8F66_01970.
3-Sulfino-L-alanine => 3-Sulfinylpyruvate. 3-Sulfino-L-alanine + 2-Oxoglutarate <=> 3-Sulfinylpyruvate + L-Glutamate (R02619, EC 2.6.1.1). Catalysed by aspartate aminotransferase: V8F66_11915.
Mercaptopyruvate => Pyruvate. Mercaptopyruvate + Thioredoxin <=> Hydrogen sulfide + Pyruvate + Thioredoxin disulfide (R03105, EC 2.8.1.2). Catalysed by thiosulfate/3-mercaptopyruvate sulfurtransferase: V8F66_08035, V8F66_15925.
L-Cysteine <=> Mercaptopyruvate. L-Cysteine + 2-Oxoglutarate <=> Mercaptopyruvate + Glutamate (R00896, EC 2.6.1.1). Catalysed by aspartate aminotransferase: V8F66_11915.
L-Cysteate <=> 3-Sulfopyruvate. L-Cysteate + 2-Oxoglutarate <=> 3-Sulfopyruvate + L-Glutamate (R02433, EC 2.6.1.1). Catalysed by aspartate aminotransferase: V8F66_11915.
L-Cysteine <=> D-Cysteine (R00903, EC 5.1.1.10). Catalysed by amino-acid racemase: V8F66_05585.
L-Cystine => Thiocysteine. L-Cystine + H2O <=> Pyruvate + Ammonia + Thiocysteine (R02408, EC 4.4.1.13). Catalysed by cysteine-S-conjugate beta-lyase: V8F66_01970.
L-Serine => Dehydroalanine. L-Serine <=> Dehydroalanine + H2O (R00590, EC 4.3.1.17). Catalysed by L-serine dehydratase: V8F66_15655, V8F66_19365.
O-Phospho-L-serine <=> 3-Phosphonooxypyruvate. O-Phospho-L-serine + 2-Oxoglutarate <=> 3-Phosphonooxypyruvate + L-Glutamate (R04173, EC 2.6.1.52). Catalysed by phosphoserine aminotransferase: serC (V8F66_10025).
3-Phosphonooxypyruvate <=> 3-Phospho-D-glycerate. 3-Phospho-D-glycerate + NAD+ <=> 3-Phosphonooxypyruvate + NADH + H+ (R01513, EC 1.1.1.95). Catalysed by D-3-phosphoglycerate dehydrogenase / 2-oxoglutarate reductase: V8F66_14575, serA (V8F66_20135).
1-Aminocyclopropane-1-carboxylate => 2-Oxobutanoate. 1-Aminocyclopropane-1-carboxylate + H2O <=> 2-Oxobutanoate + Ammonia (R00997, EC 3.5.99.7). Catalysed by 1-aminocyclopropane-1-carboxylate deaminase: V8F66_19050.
O-Acetyl-L-serine => S-Sulfo-L-cysteine. O-Acetyl-L-serine + Thiosulfate <=> S-Sulfo-L-cysteine + Acetate (R03132, EC 2.5.1.144). Catalysed by S-sulfo-L-cysteine synthase (O-acetyl-L-serine-dependent): cysM (V8F66_08840).
L-Methionine S-oxide => L-Methionine. L-Methionine + Thioredoxin disulfide + H2O <=> L-Methionine S-oxide + Thioredoxin (R02025, EC 1.8.4.14). Catalysed by L-methionine (R)-S-oxide reductase: V8F66_11835.
(2R)-3-Sulfolactate <=> 3-Sulfopyruvate. (2R)-3-Sulfolactate + NAD+ <=> 3-Sulfopyruvate + NADH + H+ (R07136, EC 1.1.1.37). Catalysed by malate dehydrogenase: V8F66_17310.
